# Coenzyme metabolism > iron-sulfur cluster assembly machinery > plastidial SUF system > transfer phase > redox-dependent regulator (BolA4)

Organism: Salvia bowleyana
Source: MapMan bin assignment (PLAZA 5.0)

Genes assigned to this bin (1):
- SalBow2G0694

Identifier: 7.11.1.2.5
Parent bin: Coenzyme metabolism > iron-sulfur cluster assembly machinery > plastidial SUF system > transfer phase
